Organism: Asparagus officinalis
Source: MapMan bin assignment (PLAZA 5.0)

Component (1):
evm.TU.AsparagusV1_07.498.V1.1

Component HOS15 (2):
evm.TU.AsparagusV1_08.1343.V1.1, evm.TU.AsparagusV1_08.2800.V1.1

MapMan bin: Chromatin organisation > post-translational histone modification > histone deacetylation > HD1 histone deacetylase family > class-I histone deacetylase activities > HDA9-PWR deacetylation complex
Identifier: 12.3.2.1.1.1
Parent bin: Chromatin organisation > post-translational histone modification > histone deacetylation > HD1 histone deacetylase family > class-I histone deacetylase activities
Child terms with annotated genes: Chromatin organisation > post-translational histone modification > histone deacetylation > HD1 histone deacetylase family > class-I histone deacetylase activities > HDA9-PWR deacetylation complex > component PWR (1); Chromatin organisation > post-translational histone modification > histone deacetylation > HD1 histone deacetylase family > class-I histone deacetylase activities > HDA9-PWR deacetylation complex > component HOS15 (2)
